Organism: Massilia timonae CCUG 45783. Proteins placed by automatic annotation (unreviewed entries).

Member: aldose 1-epimerase (EC 5.1.3.3). Genes: HMPREF9710_03630 (K9DUK4)
  alpha-D-glucose = beta-D-glucose [RHEA:10264]

Pathway: hexose metabolism (carbohydrate metabolism) in Massilia timonae CCUG 45783.
